Transferases: glycosyltransferases (EC 2.4) in the metabolic network rhea_CHLRE of Chlamydomonas reinhardtii (Chlamydomonas smithii)

- cysteine-dependent adenosine diphosphate thiazole synthase: [ADP-thiazole synthase]-L-cysteine + NAD(+) + glycine <=> [ADP-thiazole synthase]-dehydroalanine + nicotinamide + ADP-5-ethyl-4-methylthiazole-2-carboxylate + 3 H2O [generic compartment 1]. Genes: THI4_CHLRE. EC 2.4.2.60
